# Arachidonic acid metabolism - Pleurodeles waltl (Iberian ribbed newt)
KEGG pathway pwl00590
Organism: Pleurodeles waltl (Iberian ribbed newt) (Eukaryotes > Animals > Amphibians > Caudata)
Projected from a reference pathway through KEGG orthologs, so not all of it need apply to this organism.
Class: Metabolism > Lipid metabolism

## Reactions
  Phosphatidylcholine <=> Arachidonate. Phosphatidylcholine + H2O <=> 1-Acyl-sn-glycero-3-phosphocholine + Arachidonate (R01317, EC 3.1.1.4). Catalysed by secretory phospholipase A2: 138261409, PROCA1 (138285801), 138285952, 138300660, PLA2G12B (138300712), PLA2G12A (138301041), 138301048, 138302097; cytosolic phospholipase A2: 138246151, PLA2G4F (138260358), PLA2G4A (138293024); calcium-independent phospholipase A2: PLA2G6 (138292627); HRAS-like suppressor 3: PLAAT2 (138259747), 138260006.
  Arachidonate => Prostaglandin G2. Arachidonate + 2 Oxygen <=> Prostaglandin G2 (R01590, EC 1.14.99.1). Catalysed by prostaglandin-endoperoxide synthase 1: 138301130; prostaglandin-endoperoxide synthase 2: PTGS2 (138293025).
  Prostaglandin G2 => Prostaglandin H2. Prostaglandin H2 + Acceptor + H2O <=> Prostaglandin G2 + Reduced acceptor (R00073, EC 1.14.99.1). Catalysed by prostaglandin-endoperoxide synthase 1: 138301130; prostaglandin-endoperoxide synthase 2: PTGS2.
  Prostaglandin F2alpha => 15-Keto-prostaglandin F2alpha. Prostaglandin F2alpha + NAD+ <=> 15-Keto-prostaglandin F2alpha + NADH + H+ (R02683, EC 1.1.1.141). Catalysed by 15-hydroxyprostaglandin dehydrogenase (NAD): HPGD (138304466).
  Prostaglandin H2 <=> Prostaglandin E2 (R02265, EC 5.3.99.3). Catalysed by microsomal prostaglandin-E synthase 2: PTGES2 (138299049); microsomal prostaglandin-E synthase 1: PTGES (138299120); cytosolic prostaglandin-E synthase: PTGES3 (138292261).
  Prostaglandin E2 => (5Z,13E)-11alpha-Hydroxy-9,15-dioxoprost-5,13-dienoate. Prostaglandin E2 + NAD+ <=> (5Z,13E)-11alpha-Hydroxy-9,15-dioxoprost-5,13-dienoate + NADH + H+ (R02580, EC 1.1.1.141). Catalysed by 15-hydroxyprostaglandin dehydrogenase (NAD): HPGD.
  (5Z,13E)-11alpha-Hydroxy-9,15-dioxoprost-5,13-dienoate => (5Z)-11alpha-Hydroxy-9,15-dioxoprostanoate. (5Z)-11alpha-Hydroxy-9,15-dioxoprostanoate + NAD+ <=> (5Z,13E)-11alpha-Hydroxy-9,15-dioxoprost-5,13-dienoate + NADH + H+ (R04556, EC 1.3.1.48). Catalysed by prostaglandin reductase 3: PTGR3 (138279713); prostaglandin reductase 1: PTGR1 (138300746); prostaglandin reductase 2: PTGR2 (138260335).
  (5Z,13E)-11alpha-Hydroxy-9,15-dioxoprost-5,13-dienoate => (5Z)-11alpha-Hydroxy-9,15-dioxoprostanoate. (5Z)-11alpha-Hydroxy-9,15-dioxoprostanoate + NADP+ <=> (5Z,13E)-11alpha-Hydroxy-9,15-dioxoprost-5,13-dienoate + NADPH + H+ (R04557, EC 1.3.1.48). Catalysed by prostaglandin reductase 3: PTGR3; prostaglandin reductase 1: PTGR1; prostaglandin reductase 2: PTGR2.
  Prostaglandin H2 <=> Prostaglandin D2 (R02266, EC 5.3.99.2). Catalysed by prostaglandin-H2 D-isomerase: 138301191.
  Prostaglandin H2 <=> Thromboxane A2 (R02268, EC 5.3.99.5). Catalysed by thromboxane-A synthase: TBXAS1 (138287525).
  Prostaglandin H2 => Prostaglandin F2alpha. Thioredoxin + Prostaglandin H2 <=> Thioredoxin disulfide + Prostaglandin F2alpha (R09506, EC 1.11.1.20). Catalysed by prostamide/prostaglandin F2alpha synthase: PRXL2B (138300491).
  15(S)-HPETE => (15S)-15-Hydroxy-5,8,11-cis-13-trans-eicosatetraenoate. 2 Glutathione + 15(S)-HPETE <=> Glutathione disulfide + (15S)-15-Hydroxy-5,8,11-cis-13-trans-eicosatetraenoate + H2O (R07035, EC 1.11.1.12). Catalysed by phospholipid-hydroperoxide glutathione peroxidase: GPX4 (138267518).
  Leukotriene A4 => Leukotriene B4. Leukotriene A4 + H2O <=> Leukotriene B4 (R03057, EC 3.3.2.6). Catalysed by leukotriene-A4 hydrolase: LTA4H (138288223).
  Leukotriene B4 => 12-Keto-leukotriene B4. Leukotriene B4 + NAD+ <=> 12-Keto-leukotriene B4 + H+ + NADH (R03863, EC 1.3.1.48). Catalysed by prostaglandin reductase 3: PTGR3; prostaglandin reductase 1: PTGR1; prostaglandin reductase 2: PTGR2.
  Leukotriene B4 => 12-Keto-leukotriene B4. Leukotriene B4 + NADP+ <=> 12-Keto-leukotriene B4 + H+ + NADPH (R03864, EC 1.3.1.48). Catalysed by prostaglandin reductase 3: PTGR3; prostaglandin reductase 1: PTGR1; prostaglandin reductase 2: PTGR2.
  Leukotriene A4 => Leukotriene C4. Leukotriene A4 + Glutathione <=> Leukotriene C4 (R03059, EC 4.4.1.20). Catalysed by leukotriene-C4 synthase: LTC4S (138247337).
  Leukotriene C4 => Leukotriene D4. Leukotriene C4 + H2O <=> Leukotriene D4 + L-Glutamate (R09875, EC 3.4.19.14). Catalysed by gamma-glutamyltranspeptidase / glutathione hydrolase / leukotriene-C4 hydrolase: GGT1 (138266380), GGT5 (138266382).
  5(S)-HPETE => 5(S)-HETE. 2 Glutathione + 5(S)-HPETE <=> Glutathione disulfide + 5(S)-HETE + H2O (R07034, EC 1.11.1.12). Catalysed by phospholipid-hydroperoxide glutathione peroxidase: GPX4.
  Arachidonate => 12(S)-HPETE. Arachidonate + Oxygen <=> 12(S)-HPETE (R01596, EC 1.13.11.31). Catalysed by arachidonate 12-lipoxygenase: 138267270.
  12(S)-HPETE <=> Hepoxilin A3 (R07039, EC 5.4.4.7). Catalysed by hydroperoxy icosatetraenoate dehydratase/isomerase: 138267088, 138267857, 138268701, 138268704.
  12(S)-HPETE <=> Hepoxilin B3 (R07040, EC 5.4.4.7). Catalysed by hydroperoxy icosatetraenoate dehydratase/isomerase: 138267088, 138267857, 138268701, 138268704.
  12(S)-HPETE => 12(S)-HETE. 2 Glutathione + 12(S)-HPETE <=> Glutathione disulfide + 12(S)-HETE + H2O (R13043, EC 1.11.1.12). Catalysed by phospholipid-hydroperoxide glutathione peroxidase: GPX4.
  12(S)-HPETE => 12-OxoETE. 12(S)-HPETE <=> 12-OxoETE + H2O (R13045, EC 4.2.1.152). Catalysed by hydroperoxy icosatetraenoate dehydratase/isomerase: 138267088, 138267857, 138268701, 138268704.
  12(R)-HPETE => 12-OxoETE. 12(R)-HPETE <=> 12-OxoETE + H2O (R13044, EC 4.2.1.152). Catalysed by hydroperoxy icosatetraenoate dehydratase/isomerase: 138267088, 138267857, 138268701, 138268704.
  14,15-EET => 14,15-DHET. 14,15-EET + H2O <=> 14,15-DHET (R07108, EC 3.3.2.10). Catalysed by soluble epoxide hydrolase / lipid-phosphate phosphatase: EPHX2 (138295434).
  11,12-EET => 11,12-DHET. 11,12-EET + H2O <=> 11,12-DHET (R07109, EC 3.3.2.10). Catalysed by soluble epoxide hydrolase / lipid-phosphate phosphatase: EPHX2.
  8,9-EET => 8,9-DHET. 8,9-EET + H2O <=> 8,9-DHET (R07110, EC 3.3.2.10). Catalysed by soluble epoxide hydrolase / lipid-phosphate phosphatase: EPHX2.
  5,6-EET => 5,6-DHET. 5,6-EET + H2O <=> 5,6-DHET (R07111, EC 3.3.2.10). Catalysed by soluble epoxide hydrolase / lipid-phosphate phosphatase: EPHX2.
